Ethylbenzene degradation in Kingella bonacorsii
Subsystem of 2796361.3 (emmamglass/ProbioticsAndWomensHealth), a genome-scale metabolic model of Kingella bonacorsii. It holds 4 reactions and 1 gene.
The model file names no subsystems; reactions are grouped by the subsystem or pathway that their identifiers have in BiGG, VMH, KEGG or MetaCyc, so a group may be only a fragment of its pathway.
Identifiers like ebt:EBL_c34260 are KEGG genes, often of other species, which seem to stand in for this genome's matching genes.

reaction | equation | compartment | EC | gene rule | PMID
rxn03724_c: rxn03724 | Ethylenzene → Styrene + 2 H+ | cytosol | 1.14.12.12 | ebt:EBL_c34260 | -
rxn11656_c: rxn11656 | NADH + O2 + H+ + Ethylenzene → (S)-1-Phenylethanol + H2O + NAD | cytosol | 1.14.12.12 | ebt:EBL_c34260 | -
rxn11657_c: rxn11657 | NADH + O2 + H+ + (S)-1-Phenylethanol → Acetophenone + 2 H2O + NAD | cytosol | 1.14.12.12 | ebt:EBL_c34260 | -
rxn03727_c: rxn03727 | O2 + 2 Acetophenone → 2 2-Hydroxyacetophenone | cytosol | 1.14.12.12 | ebt:EBL_c34260 | -